Organism: Samsonia erythrinae. Proteins placed by automatic annotation (unreviewed entries).

Sub-pathway: UDP from UMP (UMPK route)
Step 1 of 1: UMP kinase (EC 2.7.4.22). Genes: pyrH (EDC54_101173, A0A4R3VTH1)
  UMP + ATP = UDP + ADP [RHEA:24400]

Sub-pathway: CTP from UDP
Step 2 of 2: CTP synthase (glutamine hydrolyzing) (EC 6.3.4.2). Genes: pyrG (EDC54_11047, A0A4R3VL58)
  UTP + L-glutamine + ATP + H2O = CTP + L-glutamate + ADP + phosphate + 2 H(+) [RHEA:26426]
  L-glutamine + H2O = L-glutamate + NH4(+) [RHEA:15889]
  UTP + NH4(+) + ATP = CTP + ADP + phosphate + 2 H(+) [RHEA:16597]

Pathway: CTP biosynthesis via de novo pathway (pyrimidine metabolism) in Samsonia erythrinae.
